Protoheme biosynthesis in Talaromyces stipitatus ATCC 10500

Class: Porphyrin-containing compound metabolism. Proteins placed by automatic annotation (unreviewed entries).

Sub-pathway: protoheme from protoporphyrin-IX
Step 1 of 1: protoporphyrin ferrochelatase (EC 4.98.1.1). Genes: TSTA_054230 (B8MQ21)
  heme b + 2 H(+) = protoporphyrin IX + Fe(2+) [RHEA:22584]
